# Homologous recombination - Myxocyprinus asiaticus (Chinese sucker)
KEGG pathway masi03440
Organism: Myxocyprinus asiaticus (Chinese sucker) (Eukaryotes > Animals > Fishes > Cypriniformes)
Derived from the reference map by orthology, which does not show that the pathway is active here.
Class: Genetic Information Processing > Replication and repair

Interactions and regulation (reference wiring, genes placed by orthology):
Key: -> activation, -| inhibition, => induced expression, =| repressed expression, --- binding, -+- dissociation, ..> indirect effect, -/- lost interaction, ... state change.
rad50 --- mre11a; rbbp8
rad50 is linked to 127452421 [NBN] (relation type not given)
rbbp8 --- mre11a
brip1 --- 127432019 [TOPBP1]/127434084 [TOPBP1]
babam1 --- 127410973 [BRE]; 127429365 [BRCC3]/127430437 [BRCC3]; 127428884 [FAM175A]/127431134 [FAM175A]
babam1 is linked to 127429006 [UIMC1]/127431018 [UIMC1] (relation type not given)
palb2 --- brca2/127422162 [BRCA2]
brca2/127422162 [BRCA2] --- 127421356 [SHFM1]/127425064 [SHFM1]
sycp3 -| brca2/127422162 [BRCA2]

Genes:
127413756: polyribonucleotide nucleotidyltransferase 1, mitochondrial [K00962; EC 2.7.7.8]
127411402: cyclin-dependent kinase 1 [K02087; EC 2.7.11.22, 2.7.11.23]
127455341: cyclin-dependent kinase 1-like [K02087; EC 2.7.11.22, 2.7.11.23]
cdk2 (127428337): cyclin-dependent kinase 2 isoform X1 [K02206; EC 2.7.11.22]
127450019: DNA replication licensing factor mcm5-like [K02209; EC 5.6.2.3]
127452060: DNA replication licensing factor mcm5 [K02209; EC 5.6.2.3]
127412751: DNA replication licensing factor mcm7-A-like isoform X1 [K02210; EC 5.6.2.3]
mcm7 (127418215): DNA replication licensing factor MCM7 isoform X1 [K02210; EC 5.6.2.3]
127431492: DNA replication licensing factor mcm4 [K02212; EC 5.6.2.3]
127434191: DNA replication licensing factor mcm4-like [K02212; EC 5.6.2.3]
chek1 (127429224): serine/threonine-protein kinase Chk1 [K02216; EC 2.7.11.1]
127451899: DNA polymerase delta catalytic subunit-like [K02327; EC 2.7.7.7]
pold2 (127415099): DNA polymerase delta subunit 2 isoform X1 [K02328]
127438480: DNA replication licensing factor mcm2 [K02540; EC 5.6.2.3]
mcm2 (127439207): DNA replication licensing factor MCM2 [K02540; EC 5.6.2.3]
127410289: zygotic DNA replication licensing factor mcm3-like [K02541; EC 5.6.2.3]
127416360: zygotic DNA replication licensing factor mcm3-like [K02541; EC 5.6.2.3]
mcm3l (127416434): MCM3 minichromosome maintenance deficient 3 (S. cerevisiae), like [K02541; EC 5.6.2.3]
mcm6l (127441051): MCM6 minichromosome maintenance deficient 6, like [K02542; EC 5.6.2.3]
127445829: zygotic DNA replication licensing factor mcm6-like [K02542; EC 5.6.2.3]
127449670: DNA replication licensing factor MCM6-like [K02542; EC 5.6.2.3]
rad1 (127430163): cell cycle checkpoint protein RAD1 isoform X1 [K02830; EC 3.1.11.2]
127434831: single-stranded DNA-binding protein, mitochondrial-like isoform X1 [K03111]
127436687: single-stranded DNA-binding protein, mitochondrial [K03111]
top3b (127418208): DNA topoisomerase 3-beta-1 [K03165; EC 5.6.2.1]
127450139: DNA topoisomerase 3-alpha-like isoform X1 [K03165; EC 5.6.2.1]
127428716: DNA polymerase delta subunit 3-like [K03504]
127430626: DNA polymerase delta subunit 3-like [K03504]
pold4 (127444007): DNA polymerase delta subunit 4 [K03505]
127444614: DNA polymerase delta subunit 4-like [K03505]
127412460: cellular tumor antigen p53-like [K04451]
127423032: cellular tumor antigen p53-like isoform X1 [K04451]
127439189: cellular tumor antigen p53-like isoform X1 [K04451]
127409705: DNA repair protein RAD51 homolog A [K04482]
127415683: DNA repair protein RAD51 homolog 1-like [K04482]
atm (127429480): serine-protein kinase ATM isoform X1 [K04728; EC 2.7.11.1]
atr (127440533): serine/threonine-protein kinase ATR isoform X1 [K06640; EC 2.7.11.1]
127430321: serine/threonine-protein kinase Chk2-like isoform X1 [K06641; EC 2.7.11.1]
127437788: serine/threonine-protein kinase Chk2-like isoform X1 [K06641; EC 2.7.11.1]
127426697: cell cycle checkpoint protein RAD17-like [K06662]
127439986: cell cycle checkpoint protein RAD17-like isoform X1 [K06662]
rpa1 (127422532): replication protein A 70 kDa DNA-binding subunit [K07466]
127430263: replication protein A 70 kDa DNA-binding subunit-like isoform X1 [K07466]
mlh1 (127414212): DNA mismatch repair protein Mlh1 [K08734]
127411915: DNA mismatch repair protein Msh6-like [K08737]
127414357: DNA mismatch repair protein Msh6-like [K08737]
127422162: LOW QUALITY PROTEIN: breast cancer type 2 susceptibility protein homolog [K08775]
brca2 (127429461): breast cancer type 2 susceptibility protein isoform X1 [K08775]
127413506: crossover junction endonuclease MUS81-like isoform X1 [K08991; EC 3.1.22.-]
127445049: crossover junction endonuclease MUS81-like isoform X1 [K08991; EC 3.1.22.-]
127439078: structure-specific endonuclease subunit SLX4-like isoform X1 [K10484]
127417157: ubiquitin-conjugating enzyme E2 N [K10580; EC 2.3.2.23]
127435223: ubiquitin-conjugating enzyme E2 N-like [K10580; EC 2.3.2.23]
127436981: ubiquitin-conjugating enzyme E2 N-like [K10580; EC 2.3.2.23]
127456255: ubiquitin-conjugating enzyme E2 N [K10580; EC 2.3.2.23]
127446039: E3 ubiquitin-protein ligase HERC2-like isoform X1 [K10595; EC 2.3.2.26]
herc2 (127448869): E3 ubiquitin-protein ligase HERC2 [K10595; EC 2.3.2.26]
127446557: E3 ubiquitin-protein ligase RAD18-like isoform X1 [K10627; EC 2.3.2.27]
rad18 (127448621): E3 ubiquitin-protein ligase RAD18 isoform X1 [K10627; EC 2.3.2.27]
127409654: E3 ubiquitin-protein ligase rnf8-like isoform X1 [K10667; EC 2.3.2.27]
127416320: E3 ubiquitin-protein ligase rnf8-like [K10667; EC 2.3.2.27]
127446762: BRCA1-associated RING domain protein 1-like [K10683]
127448491: BRCA1-associated RING domain protein 1-like [K10683]
ube2v1 (127428349): ubiquitin-conjugating enzyme E2 variant 1 [K10704]
127431501: ubiquitin-conjugating enzyme E2 variant 2-like isoform X1 [K10704]
127434409: ubiquitin-conjugating enzyme E2 variant 2 [K10704]
127432019: DNA topoisomerase 2-binding protein 1-A-like isoform X1 [K10728]
127434084: DNA topoisomerase 2-binding protein 1-A-like [K10728]
recql4 (127425538): ATP-dependent DNA helicase Q4 isoform X1 [K10730; EC 5.6.2.4]
127452646: replication protein A 32 kDa subunit-like [K10739]
127454418: replication protein A 32 kDa subunit-like isoform X1 [K10739]
127420953: replication protein A 14 kDa subunit-like [K10740]
rpa3 (127424932): replication protein A 14 kDa subunit [K10740]
dna2 (127412017): LOW QUALITY PROTEIN: DNA replication ATP-dependent helicase/nuclease DNA2 [K10742; EC 5.6.2.3, 3.1.-.-]
127455580: exonuclease 1-like [K10746; EC 3.1.-.-]
127440333: DNA ligase 1-like isoform X1 [K10747; EC 6.5.1.1, 6.5.1.6, 6.5.1.7]
127442776: DNA ligase 1-like [K10747; EC 6.5.1.1, 6.5.1.6, 6.5.1.7]
mre11a (127422261): double-strand break repair protein MRE11 isoform X1 [K10865]
rad50 (127430403): DNA repair protein RAD50 [K10866; EC 3.6.-.-]
127452421: nibrin-like [K10867]
rad51b (127410218): DNA repair protein RAD51 homolog 2 isoform X1 [K10869]
rad51c (127432909): DNA repair protein RAD51 homolog 3 isoform X1 [K10870]
rad51d (127439887): DNA repair protein RAD51 homolog 4 isoform X1 [K10871]
rad52 (127437217): DNA repair protein RAD52 homolog isoform X1 [K10873]
127445897: DNA repair and recombination protein RAD54-like [K10875; EC 5.6.2.-]
127448664: DNA repair and recombination protein RAD54-like isoform X1 [K10875; EC 5.6.2.-]
127454436: DNA repair and recombination protein RAD54B-like [K10877; EC 5.6.2.-]
127431866: DNA repair protein XRCC2-like [K10879]
127410193: DNA repair protein XRCC3-like [K10880]
xrcc3 (127416419): DNA repair protein XRCC3 [K10880]
127421356: 26S proteasome complex subunit SEM1 [K10881]
127425064: 26S proteasome complex subunit SEM1 [K10881]
eme1 (127422824): crossover junction endonuclease EME1 [K10882; EC 3.1.22.-]
fancm (127455159): Fanconi anemia group M protein isoform X1 [K10896]
palb2 (127443827): partner and localizer of BRCA2 [K10897]
127432325: bifunctional 3'-5' exonuclease/ATP-dependent helicase WRN-like isoform X1 [K10900; EC 5.6.2.4]
127455697: recQ-like DNA helicase BLM [K10901; EC 5.6.2.4]
recql5 (127451153): ATP-dependent DNA helicase Q5 isoform X1 [K10902; EC 5.6.2.4]
127431928: checkpoint protein HUS1-like [K10903]
127434178: checkpoint protein HUS1-like [K10903]
atrip (127438552): ATR-interacting protein [K10905]
127439039: ATR-interacting protein-like [K10905]
rmi1 (127424669): recQ-mediated genome instability protein 1 [K10990]
rad9a (127413237): cell cycle checkpoint control protein RAD9A [K10994; EC 3.1.11.2]
127425814: regulator of telomere elongation helicase 1-like isoform X1 [K11136; EC 5.6.2.3]
127427786: regulator of telomere elongation helicase 1-like isoform X1 [K11136; EC 5.6.2.3]
127410957: histone H2A-like [K11251]
127410964: histone H2A-like [K11251]
127410971: histone H2A-like [K11251]
127410979: histone H2A-like [K11251]
127410987: histone H2A-like [K11251]
127410996: histone H2A-like [K11251]
127411000: histone H2A-like [K11251]
127411004: histone H2A-like [K11251]
127411016: histone H2A-like [K11251]
127411023: histone H2A-like [K11251]
127411029: histone H2A-like [K11251]
127411036: histone H2A-like [K11251]
127411679: histone H2A, sperm-like [K11251]
127411848: core histone macro-H2A.2-like [K11251]
127411852: histone H2A-like [K11251]
127412572: histone H2A.Z [K11251]
127413497: core histone macro-H2A.2 [K11251]
127423954: histone H2A.V [K11251]
127425092: histone H2AX [K11251]
127429145: core histone macro-H2A.1-like isoform X1 [K11251]
127430675: core histone macro-H2A.1 [K11251]
127432546: histone H2A [K11251]
127432633: histone H2A.V-like [K11251]
127433912: histone H2A.V-like [K11251]
127433930: histone H2A-like [K11251]
127436424: histone H2A.Z [K11251]
127437527: histone H2AX-like [K11251]
127439691: histone H2A.V [K11251]
127440289: histone H2A-like [K11251]
127442347: histone H2A-like [K11251]
127442355: histone H2A-like [K11251]
127442362: histone H2A-like [K11251]
127442369: histone H2A-like [K11251]
127442373: histone H2A-like [K11251]
127442380: histone H2A-like [K11251]
127442390: histone H2A-like [K11251]
127442396: histone H2A-like [K11251]
127442399: histone H2A-like [K11251]
127443475: histone H2A, sperm [K11251]
127448093: histone H2A-like [K11251]
127456358: histone H2A-like [K11251]
127456369: histone H2A-like [K11251]
127456376: histone H2A-like [K11251]
127456385: histone H2A-like [K11251]
127456389: histone H2A-like [K11251]
127456397: histone H2A-like [K11251]
127456404: histone H2A-like [K11251]
127411279: histone H1-like [K11275]
127411291: histone H1-like [K11275]
127420291: histone H1 [K11275]
127434140: histone H1.0-like [K11275]
127442143: histone H1-like [K11275]
127442149: histone H1-like [K11275]
127442189: histone H1-like [K11275]
127442194: histone H1-like [K11275]
127442203: histone H1-like [K11275]
127446108: histone H1.10-like [K11275]
127449506: histone H1.10-like isoform X1 [K11275]
127456272: histone H1-like [K11275]
127456451: histone H1-like [K11275]
127456459: histone H1-like [K11275]
127456467: histone H1-like [K11275]
127429365: lys-63-specific deubiquitinase BRCC36-like [K11864; EC 3.4.19.-]
127430437: lys-63-specific deubiquitinase BRCC36 [K11864; EC 3.4.19.-]
127410973: BRISC and BRCA1-A complex member 2 [K12173]
slx1b (127412495): structure-specific endonuclease subunit SLX1 [K15078; EC 3.6.1.-]
127441400: ATP-dependent DNA helicase PIF1-like [K15255; EC 5.6.2.3]
127442434: ATP-dependent DNA helicase PIF1 [K15255; EC 5.6.2.3]
gen1 (127436429): flap endonuclease GEN homolog 1 isoform X1 [K15338; EC 3.1.-.-]
brip1 (127422042): Fanconi anemia group J protein isoform X1 [K15362; EC 5.6.2.3]
rmi2 (127452083): recQ-mediated genome instability protein 2 [K15365]
127438337: E3 SUMO-protein ligase PIAS4-A-like isoform X1 [K16065; EC 2.3.2.27]
127439065: E3 SUMO-protein ligase PIAS4-A [K16065; EC 2.3.2.27]
pias4b (127441348): E3 SUMO-protein ligase PIAS4b [K16065; EC 2.3.2.27]
sycp3 (127435939): synaptonemal complex protein 3 [K19528]
rbbp8 (127431553): DNA endonuclease RBBP8 [K20773; EC 3.1.-.-]
127428884: BRCA1-A complex subunit Abraxas 1-like [K20774]
127431134: BRCA1-A complex subunit Abraxas 1-like isoform X1 [K20774]
127429006: BRCA1-A complex subunit RAP80-like isoform X1 [K20775]
127431018: BRCA1-A complex subunit RAP80-like isoform X1 [K20775]
babam1 (127426533): BRISC and BRCA1-A complex member 1 [K20776]
127421998: E3 ubiquitin-protein ligase rnf168-like isoform X1 [K20779; EC 2.3.2.31]
rnf168 (127430199): E3 ubiquitin-protein ligase rnf168 [K20779; EC 2.3.2.31]
127447163: tumor suppressor p53-binding protein 1 [K20915]
nsmce2 (127453823): E3 SUMO-protein ligase NSE2 [K22756; EC 2.3.2.-]
fignl1 (127413838): fidgetin-like protein 1 [K22766; EC 5.6.2.-]
smc5 (127433049): structural maintenance of chromosomes protein 5 isoform X1 [K22803]
127440409: structural maintenance of chromosomes protein 6-like [K22804]
smc6 (127454800): structural maintenance of chromosomes protein 6 isoform X1 [K22804]
spidr (127434538): DNA repair-scaffolding protein [K22806]
nsmce1 (127451385): non-structural maintenance of chromosomes element 1 homolog [K22817; EC 2.3.2.27]
ndnl2 (127419669): necdin-like 2 [K22823]
nsmce4a (127411906): non-structural maintenance of chromosomes element 4 homolog A [K22825]
zswim7 (127421520): zinc finger SWIM domain-containing protein 7 [K25770]
swsap1 (127450270): ATPase SWSAP1 [K25771]
127432253: SMC5-SMC6 complex localization factor protein 1-like isoform X1 [K26126]
127412215: SMC5-SMC6 complex localization factor protein 2-like isoform X1 [K26127]
127413685: SMC5-SMC6 complex localization factor protein 2-like isoform X1 [K26127]
